Pyridoxal 5'-phosphate biosynthesis in Orlajensenia leifsoniae

Class: Cofactor biosynthesis. Proteins placed by automatic annotation (unreviewed entries).

Member: pyridoxal 5'-phosphate synthase (glutamine hydrolyzing) (EC 4.3.3.6). Genes: pdxS (E4M00_05405, A0A4Y9R5X4)
  aldehydo-D-ribose 5-phosphate + D-glyceraldehyde 3-phosphate + L-glutamine = pyridoxal 5'-phosphate + L-glutamate + phosphate + 3 H2O + H(+) [RHEA:31507]
Member: pyridoxal 5'-phosphate synthase (glutamine hydrolyzing) (EC 4.3.3.6); glutaminase (EC 3.5.1.2). Genes: pdxT (E4M00_05410, A0A4Y9R3U2)
  aldehydo-D-ribose 5-phosphate + D-glyceraldehyde 3-phosphate + L-glutamine = pyridoxal 5'-phosphate + L-glutamate + phosphate + 3 H2O + H(+) [RHEA:31507]
  L-glutamine + H2O = L-glutamate + NH4(+) [RHEA:15889]
